# Protein modification > lipidation > glycophosphatidylinositol (GPI) anchor addition > GPI pre-assembly > mannosyltransferase-I complex

Organism: Carpinus fangiana
Source: MapMan bin assignment (PLAZA 5.0)

Protein modification > lipidation > glycophosphatidylinositol (GPI) anchor addition > GPI pre-assembly > mannosyltransferase-I complex > alpha-1,4-mannosyltransferase component PIG-M (2):
Cfa027243, Cfa010950

Protein modification > lipidation > glycophosphatidylinositol (GPI) anchor addition > GPI pre-assembly > mannosyltransferase-I complex > stabilizing component PIG-X (1):
- Cfa012488

Identifier: 18.3.4.1.3
Parent bin: Protein modification > lipidation > glycophosphatidylinositol (GPI) anchor addition > GPI pre-assembly
Child terms with annotated genes: Protein modification > lipidation > glycophosphatidylinositol (GPI) anchor addition > GPI pre-assembly > mannosyltransferase-I complex > alpha-1,4-mannosyltransferase component PIG-M (2); Protein modification > lipidation > glycophosphatidylinositol (GPI) anchor addition > GPI pre-assembly > mannosyltransferase-I complex > stabilizing component PIG-X (1)
